Propanoate metabolism - Acetobacterium malicum subsp. dehalogenans
KEGG pathway amaj00640
Organism: Acetobacterium malicum subsp. dehalogenans (Prokaryotes > Bacteria > Clostridia > Acetobacterium)
Projected from a reference pathway through KEGG orthologs, so not all of it need apply to this organism.
Only part of this genome's gene assignments is listed here.
Class: Metabolism > Carbohydrate metabolism

Reactions
  Propanoyl phosphate <=> Propanoyl-CoA. Propanoyl-CoA + Orthophosphate <=> Propanoyl phosphate + CoA (R00921, EC 2.3.1.8). Catalysed by putative phosphotransacetylase: pduL (ACIUZZ_05060), pduL (ACIUZZ_14020).
  Enzyme N6-(dihydrolipoyl)lysine => Enzyme N6-(lipoyl)lysine. Enzyme N6-(dihydrolipoyl)lysine + NAD+ <=> Enzyme N6-(lipoyl)lysine + NADH + H+ (R07618, EC 1.8.1.4). Catalysed by dihydrolipoyl dehydrogenase: lpdA (ACIUZZ_00810), lpdA (ACIUZZ_04120), lpdA (ACIUZZ_12495), lpdA (ACIUZZ_14285).
  Acetyl-CoA => Malonyl-CoA. ATP + Acetyl-CoA + HCO3- <=> ADP + Orthophosphate + Malonyl-CoA (R00742, EC 6.4.1.2). Catalysed by acetyl-CoA carboxylase, biotin carboxylase subunit: accC (ACIUZZ_09050); acetyl-CoA carboxylase carboxyl transferase subunit beta: accD (ACIUZZ_09045); acetyl-CoA carboxylase biotin carboxyl carrier protein: accB (ACIUZZ_09060).
